Organism: Triticum dicoccoides
Source: MapMan bin assignment (PLAZA 5.0)

VRN/FIS/EMF core subcomplexes (16):
MSI1 TRIDC5AG029300 LOC119335528 LOC119285509 TRIDC2BG000420 LOC119331324 LOC119352612 TRIDC5BG078180 LOC119332633 LOC119352626 LOC119330542 TRIDC5BG030790 TRIDC7AG010170 TRIDC2BG000130 TRIDC7BG034260 LOC119296293

Associated protein factors (25):
- LOC119278055 (protein BLISTER-like)
- LOC119307903 (VIN3-like protein 1)
- LOC119268193 (uncharacterized LOC119268193)
- LOC119298989 (single myb histone 5-like)
- LOC119276035 (uncharacterized LOC119276035)
- LOC119311696 (single myb histone 5-like)
- LOC119324850 (VIN3-like protein 1)
- TRIDC5AG025650
- TRIDC6AG041250
- TRIDC3BG036110
- LOC119270023 (protein BLISTER-like)
- LOC119268280 (single myb histone 2-like)
- LOC119366262 (VIN3-like protein 1)
- LOC119365522 (uncharacterized protein At1g51745-like)
- LOC119307312 (single myb histone 5-like)
- LOC119322666 (VIN3-like protein 2)
- LOC119297962 (single myb histone 5-like)
- LOC119330783 (VIN3-like protein 2)
- LOC119315296 (VIN3-like protein 2)
- TRIDC3AG027600
- LOC119276054 (2-oxoglutarate and iron-dependent oxygenase domain-containing protein CP2-like)
- LOC119356347 (uncharacterized protein At1g51745-like)
- TRIDC6BG048210
- LOC119300370 (VIN3-like protein 1)
- TRIDC5BG026800

MapMan bin: Chromatin organisation > post-translational histone modification > histone lysine methylation > class-I histone methyltransferase activities > PRC2 histone methylation complex
Identifier: 12.3.3.2.1
Parent bin: Chromatin organisation > post-translational histone modification > histone lysine methylation > class-I histone methyltransferase activities
Child terms with annotated genes: Chromatin organisation > post-translational histone modification > histone lysine methylation > class-I histone methyltransferase activities > PRC2 histone methylation complex > VRN/FIS/EMF core subcomplexes (16); Chromatin organisation > post-translational histone modification > histone lysine methylation > class-I histone methyltransferase activities > PRC2 histone methylation complex > associated protein factors (25)
